Cell wall polysaccharide biosynthesis in Mycobacterium gastri

Class: Cell wall biogenesis. Proteins placed by automatic annotation (unreviewed entries).

Other members. Genes: AWC07_18305 (A0A1X1UU60)
